Motor proteins - Capsicum annuum (peppers)
KEGG pathway cann04814
Organism: Capsicum annuum (peppers) (Eukaryotes > Plants > Eudicots > Nightshade family)
The steps and any description are KEGG's general ones. This genome's genes are matched to them by orthology.
Class: Cellular Processes > Cell motility

Genes
107861829: dynein light chain 1, cytoplasmic [K10418]
107861830: dynein light chain 1, cytoplasmic [K10418]
107878709: dynein light chain 1, cytoplasmic [K10418]
107842884: dynein light chain LC6, flagellar outer arm [K10418]
107878664: dynein light chain, cytoplasmic [K10418]
107846914: dynein light chain 1, cytoplasmic isoform X1 [K10418]
107846950: uncharacterized protein LOC107846950 isoform X1 [K10418]
107839619: F-actin-capping protein subunit alpha [K10364]
107851428: probable F-actin-capping protein subunit beta [K10365]
107860145: tubulin alpha-3 chain [K07374]
107848102: tubulin alpha-2 chain [K07374]
107860538: tubulin alpha chain [K07374]
107850896: tubulin alpha-2 chain [K07374]
107867313: tubulin alpha chain [K07374]
107850166: tubulin alpha-3 chain [K07374]
107854151: tubulin beta chain [K07375]
107852914: tubulin beta-1 chain [K07375]
107853469: tubulin beta-1 chain [K07375]
107858888: tubulin beta-1 chain [K07375]
107843763: tubulin beta-5 chain [K07375]
107851704: tubulin beta chain-like [K07375]
107866876: tubulin beta-1 chain [K07375]
107873469: tubulin beta-8 chain [K07375]
107875500: tubulin beta chain [K07375]
107845981: tubulin beta-2 chain [K07375]
107862658: tubulin gamma-1 chain [K10389]
107864205: kinesin-like protein KIN-10A [K10398]
107875568: kinesin-like protein KIN-5D [K10398]
107843261: kinesin-like protein KIN-5C [K10398]
107843334: kinesin-like protein KIN-5B [K10398]
107847399: LOW QUALITY PROTEIN: kinesin-like protein KIN-5D [K10398]
107843682: kinesin-like protein KIN-5C [K10398]
107842908: kinesin-like protein KIN-5D [K10398]
107853553: kinesin-like protein NACK2 [K11498]
107855123: kinesin-like protein KIN-7O [K11498]
107866914: kinesin-like protein KIN-7F isoform X1 [K11498]
107863735: kinesin-like protein KIN-7K, chloroplastic isoform X1 [K11498]
107858550: kinesin-like protein KIN-7F [K11498]
107845326: kinesin-like protein KIN-7D, mitochondrial isoform X1 [K11498]
107859900: kinesin-like protein KIN-7C [K11498]
107873012: kinesin-like protein KIN-7C, mitochondrial isoform X1 [K11498]
107840466: kinesin-like protein KIN-7D, mitochondrial isoform X1 [K11498]
107840479: kinesin-like protein KIN-7E [K11498]
107862196: kinesin-like protein NACK1 isoform X1 [K11498]
107867260: kinesin-like protein KIN-7N [K11498]
107862383: kinesin-like protein KIN-8A isoform X1 [K26157]
107860139: kinesin-like protein KIN-8B isoform X1 [K26157]
107842989: kinesin-like protein KIN-10C [K10403]
107863259: kinesin-like protein KIN-10C [K10403]
107879485: kinesin-like protein KIN-12C isoform X1 [K10400]
107840326: kinesin-like protein KIN-12D [K10400]
107878779: kinesin-like protein KIN-12F [K10400]
107864397: kinesin-like protein KIN-12B [K10400]
107851355: kinesin-like protein KIN-12B isoform X1 [K10400]
107847694: kinesin-like protein KIN-12E isoform X1 [K10400]
107861811: kinesin-like protein KIN-13B isoform X1 [K10393]
107853689: kinesin-like protein KIN-13A [K10393]
107850936: kinesin-like protein KIN-13A [K10393]
107856364: kinesin-like protein KIN-14N [K10405; EC 5.6.1.4]
107842346: kinesin-like protein KIN-14N isoform X1 [K10405; EC 5.6.1.4]
107855412: kinesin-like protein KIN-14C isoform X1 [K10406]
107854756: kinesin-like protein KIN-14Q isoform X1 [K10406]
107855119: kinesin-like protein KIN-14I isoform X1 [K10406]
107864067: kinesin-like protein KIN-14I [K10406]
107878838: kinesin-like protein KIN-14F [K10406]
107851525: kinesin-like protein KIN-14R [K10406]
107839557: kinesin-like protein KIN-14S [K10406]
107839659: kinesin-like protein KIN-14I [K10406]
107855568: myosin-12 isoform X1 [K10357]
107878707: myosin-2 isoform X1 [K10357]
107838946: myosin-15 isoform X1 [K10357]
107864537: myosin-7 [K10357]
107877804: myosin-17 isoform X1 [K10357]
107875293: myosin-11 isoform X1 [K10357]
107873632: myosin-6 isoform X4 [K10357]
107873733: myosin-11-like isoform X1 [K10357]
107845681: myosin-2-like isoform X1 [K10357]
107851567: myosin-11 [K10357]
107842607: myosin-6 [K10357]
107842999: actin-71 [K10355]
107843320: actin-75 [K10355]
107856410: actin-53 [K10355]
107850541: actin-7 [K10355]
107870237: actin-58 [K10355]
107870208: actin-97 [K10355]
107840006: actin-100 [K10355]
107863765: actin-7 [K10355]
107875540: actin [K10355]
107848369: actin [K10355]
107867858: actin-7 [K10355]
107843797: actin-66 [K10355]
107850457: actin-104 [K10355]
